A KEGG organism pathway
Organism: Candidatus Ishikawaella capsulata (Prokaryotes > Bacteria > Enterobacteria > Ishikawella)
Genes are placed on KEGG's reference pathway by orthology. The organism may not use every step.

Genes
ddlB (ICMP_393): D-alanylalanine synthetase [K01921; EC 6.3.2.4]
murF (ICMP_399): UDP-N-acetylmuramoyl-tripeptide:D-alanyl-D-alanine ligase [K01929; EC 6.3.2.10]
mraY (ICMP_398): phospho-N-acetylmuramoyl-pentapeptide-transferase [K01000; EC 2.7.8.13]
murG (ICMP_395): N-acetylglucosaminyl transferase [K02563; EC 2.4.1.227]

Name of this pathway: Vancomycin resistance - Candidatus Ishikawaella capsulata
KEGG pathway icp01502
Class: Human Diseases > Drug resistance: antimicrobial

Vancomycin (VCM) is a glycopeptide antibiotic agent that inhibits the synthesis of peptidolgycan in the production of bacterial cell walls. It is active in most Gram-positive bacteria and acts by binding to the D-Ala-D-Ala C-terminus of pentapeptide, thus blocking the addition of subunits to the peptidoglycan backbone. The resistance to VCM was first described among enterococci in the late 1980s in Europe. Subsequently, vancomycin-resistant enteococci (VRE) have been observed in many countries. The genes encoding resistance are carried on plasmids that can tranfer themselves from cell to cell and on tranponsons that can jump from plamids to the chromosome. Up to now, at least six resistance operon types are characterized, namely VanA, VanB, VanC, VanD, VanE and VanG. The VanA and VanB operons are detected on plasmids or in the chromosome, whereas the rest are found in the chromosome. In addition, Streptomyces, which is non-pathogenic, non-glycopeptide-producing actinomycete, also shows high-level resistance to VCM. In Streptomyces, novel genes (vanK and vanJ) are characterized with no counterparts found in the resistance clusters of pathogenic bacteria. The expression of vancomycin resistance pathway is induced by the VanS-VanR two component system, and D-Ala-D-Lac or D-Ala-D-Ser dipsipeptides are formed in place of D-Ala-D-Ala dipeptide. Thus, VCM cannot bind to pentadepsipeptide[D-Lac] or pentadepsipeptide[D-Ser]. The D-Ala-D-Lac variation shows high levels of resistance to VCM, especially in VanA type, wheras the D-Ala-D-Ser variation shows low levels of resistance. The modified pepidoglycan can interact with cross-linking enzymes (PBPs), thus cell wall is successfully formed.
